Coenzyme A biosynthesis in Pseudomonas helleri

Class: Cofactor biosynthesis. Proteins placed by automatic annotation (unreviewed entries).

Sub-pathway: CoA from (R)-pantothenate
Step 1 of 5: pantothenate kinase (EC 2.7.1.33). Genes: coaX (GHO30_06785, A0A6A7ZBF2)
  (R)-pantothenate + ATP = (R)-4'-phosphopantothenate + ADP + H(+) [RHEA:16373]
Step 3 of 5: phosphopantothenoylcysteine decarboxylase (EC 4.1.1.36); phosphopantothenate--cysteine ligase (CTP) (EC 6.3.2.5). Genes: coaBC (GHO30_22080, A0A7X1YBB5)
  N-[(R)-4-phosphopantothenoyl]-L-cysteine + H(+) = (R)-4'-phosphopantetheine + CO2 [RHEA:16793]
  (R)-4'-phosphopantothenate + L-cysteine + CTP = N-[(R)-4-phosphopantothenoyl]-L-cysteine + CMP + diphosphate + H(+) [RHEA:19397]
Step 4 of 5: pantetheine-phosphate adenylyltransferase (EC 2.7.7.3). Genes: coaD (GHO30_20030, A0A0J6JEQ7)
  (R)-4'-phosphopantetheine + ATP + H(+) = 3'-dephospho-CoA + diphosphate [RHEA:19801]
Step 5 of 5: dephospho-CoA kinase (EC 2.7.1.24). Genes: coaE (GHO30_18935, A0A6A7ZDB1)
  3'-dephospho-CoA + ATP = ADP + CoA + H(+) [RHEA:18245]
